Target: C8a
Organism: Rattus norvegicus (translated from human by orthology)
Evidence: text mining, prediction, high-throughput screens or automatic expansion of pathway diagrams; not curated as such by hand
Identifier: D3ZWD6

Text-mined or predicted regulation:
Transcription factors without a cited paper, each regulates transcription of C8a: Hnf4a [ARACNe-GTEx, PAZAR, DoRothEA confidence D]